AGORA2 Coprobacillus sp 29 1: Fructose and mannose metabolism
Organism: Coprobacillus sp 29 1
8 reactions and 8 genes.

reaction | equation | compartment | EC | gene rule | PMID
D-Fructose 1-Phosphate D-Glyceraldehyde-3-Phosphate-Lyase | D-Fructose 1-phosphate <=> Dihydroxyacetone phosphate + D-Glyceraldehyde | cytosol | 4.1.2.13 | 469596.3.peg.1430 or 469596.3.peg.514 | -
Rhamnulose-1-phosphate aldolase | L-Rhamnulose 1-phosphate <=> Dihydroxyacetone phosphate + (S)-lactaldehyde | cytosol | 4.1.2.19 | 469596.3.peg.358 | -
Hexokinase (D-Mannose:ATP) | ATP + D-Mannose => ADP + proton + D-Mannose 6-phosphate | cytosol | 2.7.1.1, 2.7.1.7 | - | -
Mannose-6-Phosphate Isomerase | D-Mannose 6-phosphate <=> D-Fructose 6-phosphate | cytosol | 5.3.1.8 | 469596.3.peg.2413 or 469596.3.peg.841 | -
Phosphomannomutase | D-Mannose 1-phosphate <=> D-Mannose 6-phosphate | cytosol | 5.4.2.8 | 469596.3.peg.35 | -
Hexokinase (D-Fructose:ATP) | ATP + D-Fructose => ADP + D-Fructose 6-phosphate + proton | cytosol | 2.7.1.1, 2.7.1.4 | - | -
L-rhamnose isomerase | L-Rhamnose <=> L-Rhamnulose | cytosol | 5.3.1.14 | 469596.3.peg.357 | -
rhamnulokinase | ATP + L-Rhamnulose => ADP + proton + L-Rhamnulose 1-phosphate | cytosol | 2.7.1.5 | 469596.3.peg.356 | -